Bacterial secretion system - Gottschalkia acidurici
KEGG pathway cad03070
Organism: Gottschalkia acidurici (Prokaryotes > Bacteria > other Bacillota > Gottschalkia)
Derived from the reference map by orthology, which does not show that the pathway is active here.
Class: Environmental Information Processing > Membrane transport

Genes
* secA (Curi_c02610): preprotein translocase subunit SecA [K03070; EC 7.4.2.8]
* secD (Curi_c17420): preprotein translocase subunit SecD [K03072]
* secF (Curi_c17410): preprotein translocase subunit SecF [K03074]
* secY (Curi_c22430): preprotein translocase subunit SecY [K03076]
* ffh (Curi_c16240): signal recognition particle protein Ffh [K03106; EC 3.6.5.4]
* ftsY (Curi_c16260): fused signal recognition particle receptor [K03110]
* oxaA1 (Curi_c03090): YidC/Oxa1 family membrane protein insertase [K03217]
* oxaA2 (Curi_c29550): YidC/Oxa1 family membrane protein insertase [K03217]
